A KEGG organism pathway
Organism: Nocardiopsis alba (Prokaryotes > Bacteria > Actinomycetota > Nocardiopsis)
Derived from the reference map by orthology, which does not show that the pathway is active here.

## Reaction sequence 1
1. alpha-D-Glucose => alpha-D-Glucose 6-phosphate. ATP + alpha-D-Glucose <=> ADP + alpha-D-Glucose 6-phosphate (R01786, EC 2.7.1.2). Catalysed by glucokinase: B005_0089, B005_2742. Alternatively: Polyphosphate + alpha-D-Glucose <=> Polyphosphate + alpha-D-Glucose 6-phosphate (R02189, EC 2.7.1.63). Catalysed by polyphosphate glucokinase: ppgmk (B005_4094).
2. alpha-D-Glucose 6-phosphate <=> D-Fructose 6-phosphate (R13199, EC 5.3.1.9). Catalysed by glucose-6-phosphate isomerase: pgi (B005_5260).
3. D-Fructose 6-phosphate => D-Fructose 1,6-bisphosphate. ATP + D-Fructose 6-phosphate <=> ADP + D-Fructose 1,6-bisphosphate (R00756, EC 2.7.1.11). Catalysed by ATP-dependent phosphofructokinase / diphosphate-dependent phosphofructokinase: pfkA1 (B005_0080).
4. D-Fructose 1,6-bisphosphate <=> Glycerone phosphate + D-Glyceraldehyde 3-phosphate (R01068, EC 4.1.2.13). Catalysed by fructose-bisphosphate aldolase, class II: fbaA (B005_2229).
5. Glycerone phosphate <=> D-Glyceraldehyde 3-phosphate. D-Glyceraldehyde 3-phosphate <=> Glycerone phosphate (R01015, EC 5.3.1.1). Catalysed by triosephosphate isomerase (TIM): tpiA (B005_5573).
6. D-Glyceraldehyde 3-phosphate <=> 3-Phospho-D-glyceroyl phosphate. D-Glyceraldehyde 3-phosphate + Orthophosphate + NAD+ <=> 3-Phospho-D-glyceroyl phosphate + NADH + H+ (R01061, EC 1.2.1.12). Catalysed by glyceraldehyde 3-phosphate dehydrogenase (phosphorylating): gap (B005_5575).
7. 3-Phospho-D-glyceroyl phosphate <=> 3-Phospho-D-glycerate. ATP + 3-Phospho-D-glycerate <=> ADP + 3-Phospho-D-glyceroyl phosphate (R01512, EC 2.7.2.3). Catalysed by phosphoglycerate kinase: B005_5574.
8. 3-Phospho-D-glycerate <=> 2-Phospho-D-glycerate. 2-Phospho-D-glycerate <=> 3-Phospho-D-glycerate (R01518, EC 5.4.2.11). Catalysed by 2,3-bisphosphoglycerate-dependent phosphoglycerate mutase: gpmA (B005_1522).
9. 2-Phospho-D-glycerate <=> Phosphoenolpyruvate. 2-Phospho-D-glycerate <=> Phosphoenolpyruvate + H2O (R00658, EC 4.2.1.11). Catalysed by enolase 1/2/3: eno (B005_2859).
10. Phosphoenolpyruvate => Pyruvate. ATP + Pyruvate <=> ADP + Phosphoenolpyruvate (R00200, EC 2.7.1.40). Catalysed by pyruvate kinase: pyk (B005_3866).

## Reaction sequence 2
1. Oxaloacetate => Phosphoenolpyruvate. GTP + Oxaloacetate <=> GDP + Phosphoenolpyruvate + CO2 (R00431, EC 4.1.1.32). Catalysed by phosphoenolpyruvate carboxykinase (GTP): pckG (B005_1293). Alternatively: ITP + Oxaloacetate <=> IDP + Phosphoenolpyruvate + CO2 (R00726, EC 4.1.1.32). Catalysed by phosphoenolpyruvate carboxykinase (GTP): pckG.
2. Phosphoenolpyruvate <=> 2-Phospho-D-glycerate. Reaction R00658 (eno), as in step 9 of reaction sequence 1.
3. 2-Phospho-D-glycerate <=> 3-Phospho-D-glycerate. Reaction R01518 (gpmA), as in step 8 of reaction sequence 1.
4. 3-Phospho-D-glycerate <=> 3-Phospho-D-glyceroyl phosphate. Reaction R01512 (B005_5574), as in step 7 of reaction sequence 1.
5. 3-Phospho-D-glyceroyl phosphate <=> D-Glyceraldehyde 3-phosphate. Reaction R01061 (gap), as in step 6 of reaction sequence 1.
6. D-Glyceraldehyde 3-phosphate <=> Glycerone phosphate. Reaction R01015 (tpiA), as in step 5 of reaction sequence 1.
7. Glycerone phosphate + D-Glyceraldehyde 3-phosphate <=> D-Fructose 1,6-bisphosphate. Reaction R01068 (fbaA), as in step 4 of reaction sequence 1.
8. D-Fructose 1,6-bisphosphate => D-Fructose 6-phosphate. D-Fructose 1,6-bisphosphate + H2O <=> D-Fructose 6-phosphate + Orthophosphate (R00762, EC 3.1.3.11). Catalysed by fructose-1,6-bisphosphatase II: glpX (B005_2914).

## Reaction sequence 3
1. Pyruvate + Thiamin diphosphate => 2-(alpha-Hydroxyethyl)thiamine diphosphate. Pyruvate + Thiamin diphosphate <=> 2-(alpha-Hydroxyethyl)thiamine diphosphate + CO2 (R00014, EC 1.2.4.1). Catalysed by pyruvate dehydrogenase E1 component subunit alpha: B005_2063; pyruvate dehydrogenase E1 component subunit beta: B005_2062.
2. 2-(alpha-Hydroxyethyl)thiamine diphosphate + Enzyme N6-(lipoyl)lysine <=> [Dihydrolipoyllysine-residue acetyltransferase] S-acetyldihydrolipoyllysine + Thiamin diphosphate (R03270, EC 1.2.4.1). Catalysed by pyruvate dehydrogenase E1 component subunit alpha: B005_2063; pyruvate dehydrogenase E1 component subunit beta: B005_2062.
3. [Dihydrolipoyllysine-residue acetyltransferase] S-acetyldihydrolipoyllysine <=> Acetyl-CoA + Enzyme N6-(dihydrolipoyl)lysine. Acetyl-CoA + Enzyme N6-(dihydrolipoyl)lysine <=> CoA + [Dihydrolipoyllysine-residue acetyltransferase] S-acetyldihydrolipoyllysine (R02569, EC 2.3.1.12). Catalysed by pyruvate dehydrogenase E2 component (dihydrolipoyllysine-residue acetyltransferase): B005_2061, B005_0130, B005_0131.
Alternative to steps 1-3: Pyruvate => Acetyl-CoA. Pyruvate + CoA + NAD+ <=> Acetyl-CoA + CO2 + NADH + H+ (R00209, EC 1.2.1.104). Catalysed by pyruvate dehydrogenase E1 component subunit alpha: B005_2063; pyruvate dehydrogenase E1 component subunit beta: B005_2062; dihydrolipoyl dehydrogenase: B005_1773, B005_0129; pyruvate dehydrogenase E2 component (dihydrolipoyllysine-residue acetyltransferase): B005_2061, B005_0130, B005_0131. Alternatively: 2 Reduced ferredoxin + Acetyl-CoA + CO2 + 2 H+ <=> 2 Oxidized ferredoxin + Pyruvate + CoA (R01196, EC 1.2.7.11). Catalysed by 2-oxoglutarate/2-oxoacid ferredoxin oxidoreductase subunit alpha: B005_2653; 2-oxoglutarate/2-oxoacid ferredoxin oxidoreductase subunit beta: B005_2652.
4. Enzyme N6-(dihydrolipoyl)lysine <=> Enzyme N6-(lipoyl)lysine. Enzyme N6-(dihydrolipoyl)lysine + NAD+ <=> Enzyme N6-(lipoyl)lysine + NADH + H+ (R07618, EC 1.8.1.4). Catalysed by dihydrolipoyl dehydrogenase: B005_1773, B005_0129.

## Further reactions
beta-D-Glucose => beta-D-Glucose 6-phosphate. ATP + beta-D-Glucose <=> ADP + beta-D-Glucose 6-phosphate (R01600, EC 2.7.1.2). Catalysed by glucokinase: B005_0089, B005_2742.
beta-D-Glucose => beta-D-Glucose 6-phosphate. Polyphosphate + beta-D-Glucose <=> Polyphosphate + beta-D-Glucose 6-phosphate (R02187, EC 2.7.1.63). Catalysed by polyphosphate glucokinase: ppgmk.
alpha-D-Glucose 6-phosphate <=> beta-D-Glucose 6-phosphate (R02739, EC 5.3.1.9). Catalysed by glucose-6-phosphate isomerase: pgi.
alpha-D-Glucose 6-phosphate <=> beta-D-Fructose 6-phosphate (R02740, EC 5.3.1.9). Catalysed by glucose-6-phosphate isomerase: pgi.
D-Fructose 6-phosphate <=> D-Fructose 1,6-bisphosphate. Diphosphate + D-Fructose 6-phosphate <=> Orthophosphate + D-Fructose 1,6-bisphosphate (R00764, EC 2.7.1.90). Catalysed by ATP-dependent phosphofructokinase / diphosphate-dependent phosphofructokinase: pfkA1.
Pyruvate <=> Phosphoenolpyruvate. ATP + Pyruvate + H2O <=> AMP + Phosphoenolpyruvate + Orthophosphate (R00199, EC 2.7.9.2). Catalysed by pyruvate, water dikinase: B005_4339.
Pyruvate <=> Phosphoenolpyruvate. ATP + Pyruvate + Orthophosphate <=> AMP + Phosphoenolpyruvate + Diphosphate (R00206, EC 2.7.9.1). Catalysed by pyruvate, orthophosphate dikinase: ppdK (B005_3648).
Acetate => Acetyl-CoA. ATP + Acetate + CoA <=> AMP + Diphosphate + Acetyl-CoA (R00235, EC 6.2.1.1). Catalysed by acetyl-CoA synthetase: B005_1828, B005_3305, B005_4639.
Acetaldehyde <=> Acetate. Acetaldehyde + NAD+ + H2O <=> Acetate + NADH + H+ (R00710, EC 1.2.1.3). Catalysed by aldehyde dehydrogenase (NAD+): B005_4874, B005_0518, B005_0205.
Acetaldehyde <=> Acetate. Acetaldehyde + NADP+ + H2O <=> Acetate + NADPH + H+ (R00711, EC 1.2.1.-). Catalysed by aldehyde dehydrogenase: thcA (B005_2471).
Ethanol <=> Acetaldehyde. Ethanol + NAD+ <=> Acetaldehyde + NADH + H+ (R00754, EC 1.1.1.1). Catalysed by S-(hydroxymethyl)glutathione dehydrogenase / alcohol dehydrogenase: B005_4577; alcohol dehydrogenase, propanol-preferring: sadh (B005_3951), B005_4248.
D-Glucose 1-phosphate => alpha-D-Glucose. D-Glucose 1-phosphate + H2O <=> alpha-D-Glucose + Orthophosphate (R00947, EC 3.1.3.10). Catalysed by glucose-1-phosphatase: B005_0907.
D-Glucose => alpha-D-Glucose 6-phosphate. Protein N(pi)-phospho-L-histidine + D-Glucose <=> Protein histidine + alpha-D-Glucose 6-phosphate (R02738, EC 2.7.1.199). Catalysed by sugar PTS system EIIA component: B005_0909.
Salicin => Salicin 6-phosphate. Protein N(pi)-phospho-L-histidine + Salicin <=> Protein histidine + Salicin 6-phosphate (R04394, EC 2.7.1.-). Catalysed by sugar PTS system EIIA component: B005_0909.
Arbutin => Arbutin 6-phosphate. Protein N(pi)-phospho-L-histidine + Arbutin <=> Protein histidine + Arbutin 6-phosphate (R05132, EC 2.7.1.-). Catalysed by sugar PTS system EIIA component: B005_0909.

## Compounds on the reference map, across all species
Pyruvate; Acetyl-CoA; D-Glucose; Acetate; Oxaloacetate; Thiamin diphosphate; Phosphoenolpyruvate; Acetaldehyde; D-Fructose 6-phosphate; D-Glucose 1-phosphate; Glycerone phosphate; D-Glyceraldehyde 3-phosphate; (S)-Lactate; 3-Phospho-D-glycerate; beta-D-Glucose; 3-Phospho-D-glyceroyl phosphate; alpha-D-Glucose; D-Fructose 1,6-bisphosphate; Ethanol; 2-Phospho-D-glycerate; alpha-D-Glucose 6-phosphate; 2,3-Bisphospho-D-glycerate; beta-D-Glucose 6-phosphate; Salicin; 2-(alpha-Hydroxyethyl)thiamine diphosphate; Arbutin; Arbutin 6-phosphate; Salicin 6-phosphate; Enzyme N6-(lipoyl)lysine; Enzyme N6-(dihydrolipoyl)lysine; [Dihydrolipoyllysine-residue acetyltransferase] S-acetyldihydrolipoyllysine

The pathway described above: Glycolysis / Gluconeogenesis - Nocardiopsis alba
KEGG pathway nal00010
Class: Metabolism > Carbohydrate metabolism

Glycolysis is the process of converting glucose into pyruvate and generating small amounts of ATP (energy) and NADH (reducing power). It is a central pathway that produces important precursor metabolites: six-carbon compounds of glucose-6P and fructose-6P and three-carbon compounds of glycerone-P, glyceraldehyde-3P, glycerate-3P, phosphoenolpyruvate, and pyruvate. Acetyl-CoA, another important precursor metabolite, is produced by oxidative decarboxylation of pyruvate. When the enzyme genes of this pathway are examined in completely sequenced genomes, the reaction steps of three-carbon compounds from glycerone-P to pyruvate form a conserved core module, which is found in almost all organisms and which sometimes contains operon structures in bacterial genomes. Gluconeogenesis is a synthesis pathway of glucose from noncarbohydrate precursors. It is essentially a reversal of glycolysis with minor variations of alternative paths.

## Modules complete in this genome
Glycolysis, core module involving three-carbon compounds (M00002)
Gluconeogenesis, oxaloacetate => fructose-6P (M00003)
Glycolysis (Embden-Meyerhof pathway), glucose => pyruvate (M00001)
Pyruvate oxidation, pyruvate => acetyl-CoA (M00307)

## Related pathways
Citrate cycle (TCA cycle); Pentose phosphate pathway; Starch and sucrose metabolism; Pyruvate metabolism; Propanoate metabolism; Carbon fixation by Calvin cycle
